Glycolysis / Gluconeogenesis in Photobacterium sp.
Subsystem of Photobacterium_sp__A22_bc66__testmultiplegenomes_RAST_fbamodel_SEED_model (TheMEMOLab/SalmonMicrobialGenomeAtlas_SMGA), a genome-scale metabolic model of Photobacterium sp.. It holds 20 reactions and 43 genes.
The model file names no subsystems; reactions are grouped by the subsystem or pathway that their identifiers have in BiGG, VMH, KEGG or MetaCyc, so a group may be only a fragment of its pathway.

reaction | equation | compartment | EC | gene rule | PMID
rxn00247_c0: ATP oxaloacetate carboxy lyase transphosphorylatingphosphoenolpyruvate forming | ATP + Oxaloacetate => ADP + CO2 + Phosphoenolpyruvate | cytosol_0 | 4.1.1.49 | Photobacterium_sp._A22_bc66__testmultiplegenomes.RAST.CDS.245 | -
rxn00148_c0: ATP pyruvate 2 O phosphotransferase | ADP + Phosphoenolpyruvate + H+ => ATP + Pyruvate | cytosol_0 | 2.7.1.40 | Photobacterium_sp._A22_bc66__testmultiplegenomes.RAST.CDS.13 or Photobacterium_sp._A22_bc66__testmultiplegenomes.RAST.CDS.1532 | -
rxn00011_c0: pyruvate thiamin diphosphate acetaldehydetransferase decarboxylating | Pyruvate + TPP + H+ => CO2 + 2-Hydroxyethyl-ThPP | cytosol_0 | 1.2.4.1, 2.2.1.6, 4.1.1.1 | ((Photobacterium_sp._A22_bc66__testmultiplegenomes.RAST.CDS.17 or Photobacterium_sp._A22_bc66__testmultiplegenomes.RAST.CDS.347 or Photobacterium_sp._A22_bc66__testmultiplegenomes.RAST.CDS.16) and (Photobacterium_sp._A22_bc66__testmultiplegenomes.RAST.CDS.15 or Photobacterium_sp._A22_bc66__testmultiplegenomes.RAST.CDS.348)) or Photobacterium_sp._A22_bc66__testmultiplegenomes.RAST.CDS.804 | -
rxn02342_c0: 2-(alpha-Hydroxyethyl)thiamine diphosphate:lipoamide | Lipoamide + 2-Hydroxyethyl-ThPP => TPP + S-Acetyldihydrolipoamide | cytosol_0 | 1.2.4.1 | Photobacterium_sp._A22_bc66__testmultiplegenomes.RAST.CDS.804 | -
rxn01871_c0: acetyl-CoA:enzyme N6-(dihydrolipoyl)lysine S-acetyltransferase | CoA + S-Acetyldihydrolipoamide => Acetyl-CoA + Dihydrolipoamide | cytosol_0 | 2.3.1.12 | Photobacterium_sp._A22_bc66__testmultiplegenomes.RAST.CDS.3810 or Photobacterium_sp._A22_bc66__testmultiplegenomes.RAST.CDS.805 | -
rxn00459_c0: 2 phospho D glycerate hydro lyase phosphoenolpyruvate forming | 2-Phospho-D-glycerate <=> H2O + Phosphoenolpyruvate | cytosol_0 | 4.2.1.11 | Photobacterium_sp._A22_bc66__testmultiplegenomes.RAST.CDS.915 | -
rxn01106_c0: 2-Phospho-D-glycerate 2,3-phosphomutase | 2-Phospho-D-glycerate <=> 3-Phosphoglycerate | cytosol_0 | 5.4.2.1, 5.4.2.11, 5.4.2.12 | Photobacterium_sp._A22_bc66__testmultiplegenomes.RAST.CDS.4560 or Photobacterium_sp._A22_bc66__testmultiplegenomes.RAST.CDS.561 | -
rxn01100_c0: ATP:3-phospho-D-glycerate 1-phosphotransferase | ATP + 3-Phosphoglycerate <=> ADP + 1,3-Bisphospho-D-glycerate | cytosol_0 | 2.7.2.3 | Photobacterium_sp._A22_bc66__testmultiplegenomes.RAST.CDS.872 | -
rxn00781_c0: D-Glyceraldehyde-3-phosphate:NAD+ oxidoreductase(phosphorylating) | NAD + Phosphate + Glyceraldehyde3-phosphate <=> NADH + H+ + 1,3-Bisphospho-D-glycerate | cytosol_0 | 1.2.1.12, 1.2.1.59 | Photobacterium_sp._A22_bc66__testmultiplegenomes.RAST.CDS.1363 or Photobacterium_sp._A22_bc66__testmultiplegenomes.RAST.CDS.1752 | -
rxn00782_c0: D-Glyceraldehyde-3-phosphate:NADP+ oxidoreductase(phosphorylating) | NADPH + H+ + 1,3-Bisphospho-D-glycerate => NADP + Phosphate + Glyceraldehyde3-phosphate | cytosol_0 | 1.2.1.13, 1.2.1.59 | Photobacterium_sp._A22_bc66__testmultiplegenomes.RAST.CDS.2053 | -
rxn00747_c0: D glyceraldehyde 3 phosphate aldose ketose isomerase | Glyceraldehyde3-phosphate <=> Glycerone-phosphate | cytosol_0 | 5.3.1.1 | Photobacterium_sp._A22_bc66__testmultiplegenomes.RAST.CDS.572 | -
rxn00543_c0: Ethanol:NAD+ oxidoreductase | NAD + Ethanol <=> NADH + H+ + Acetaldehyde | cytosol_0 | 1.1.1.1, 1.1.1.71 | (Photobacterium_sp._A22_bc66__testmultiplegenomes.RAST.CDS.3926 or Photobacterium_sp._A22_bc66__testmultiplegenomes.RAST.CDS.2926 or Photobacterium_sp._A22_bc66__testmultiplegenomes.RAST.CDS.1445 or Photobacterium_sp._A22_bc66__testmultiplegenomes.RAST.CDS.5139 or Photobacterium_sp._A22_bc66__testmultiplegenomes.RAST.CDS.5395) or Photobacterium_sp._A22_bc66__testmultiplegenomes.RAST.CDS.1545 | -
rxn00506_c0: Acetaldehyde:NAD+ oxidoreductase | H2O + NAD + Acetaldehyde => NADH + Acetate + 2 H+ | cytosol_0 | 1.2.1.3, 1.2.1.5 | Photobacterium_sp._A22_bc66__testmultiplegenomes.RAST.CDS.2753 or Photobacterium_sp._A22_bc66__testmultiplegenomes.RAST.CDS.2752 or Photobacterium_sp._A22_bc66__testmultiplegenomes.RAST.CDS.2026 or Photobacterium_sp._A22_bc66__testmultiplegenomes.RAST.CDS.448 or Photobacterium_sp._A22_bc66__testmultiplegenomes.RAST.CDS.3925 or Photobacterium_sp._A22_bc66__testmultiplegenomes.RAST.CDS.5138 | -
rxn00175_c0: Acetate:CoA ligase (AMP-forming) | ATP + CoA + Acetate => PPi + AMP + Acetyl-CoA + H+ | cytosol_0 | 6.2.1.1 | Photobacterium_sp._A22_bc66__testmultiplegenomes.RAST.CDS.179 or Photobacterium_sp._A22_bc66__testmultiplegenomes.RAST.CDS.3807 | -
rxn00507_c0: Acetaldehyde:NADP+ oxidoreductase | H2O + NADP + Acetaldehyde => NADPH + Acetate + 2 H+ | cytosol_0 | 1.2.1.3, 1.2.1.4, 1.2.1.5 | Photobacterium_sp._A22_bc66__testmultiplegenomes.RAST.CDS.1126 or Photobacterium_sp._A22_bc66__testmultiplegenomes.RAST.CDS.511 or Photobacterium_sp._A22_bc66__testmultiplegenomes.RAST.CDS.1160 | -
rxn03482_c0: Salicin 6-phosphate glucohydrolase | H2O + Salicin-6P => beta-D-Glucose 6-phosphate + Saligenin | cytosol_0 | 3.2.1.86 | Photobacterium_sp._A22_bc66__testmultiplegenomes.RAST.CDS.3241 or Photobacterium_sp._A22_bc66__testmultiplegenomes.RAST.CDS.3491 or Photobacterium_sp._A22_bc66__testmultiplegenomes.RAST.CDS.3490 | -
rxn02380_c0: beta-D-Glucose 6-phosphate ketol-isomerase | beta-D-Glucose 6-phosphate <=> D-fructose-6-phosphate | cytosol_0 | 5.3.1.9 | Photobacterium_sp._A22_bc66__testmultiplegenomes.RAST.CDS.1980 or Photobacterium_sp._A22_bc66__testmultiplegenomes.RAST.CDS.116 | -
rxn03481_c0: Arbutin 6-phosphate glucohydrolase | H2O + Arbutin-6P => Quinol + beta-D-Glucose 6-phosphate | cytosol_0 | 3.2.1.86 | Photobacterium_sp._A22_bc66__testmultiplegenomes.RAST.CDS.3241 or Photobacterium_sp._A22_bc66__testmultiplegenomes.RAST.CDS.3490 or Photobacterium_sp._A22_bc66__testmultiplegenomes.RAST.CDS.3491 | -
rxn00704_c0: alpha-D-Glucose 1-phosphate 1,6-phosphomutase | Glucose-1-phosphate <=> D-glucose-6-phosphate | cytosol_0 | 5.4.2.2, 5.4.2.5 | Photobacterium_sp._A22_bc66__testmultiplegenomes.RAST.CDS.2992 | -
rxn01171_c0: D glucose 1 epimerase | D-Glucose <=> beta-D-Glucose | cytosol_0 | 5.1.3.3 | Photobacterium_sp._A22_bc66__testmultiplegenomes.RAST.CDS.2493 | -